# Enzyme classification > EC_1 oxidoreductases

Organism: Citrus clementina
Source: MapMan bin assignment (PLAZA 5.0)

Enzyme classification > EC_1 oxidoreductases > EC_1.1 oxidoreductase acting on CH-OH group of donor (123):
- LOC18042838 (probable aldo-keto reductase 1)
- LOC18051432 (berberine bridge enzyme-like 18)
- Ciclev10002058m.g
- LOC18042366 (berberine bridge enzyme-like 18)
- LOC18039940 (NADPH-dependent aldo-keto reductase, chloroplastic)
- LOC18038772 (aldose reductase)
- LOC18041678 (probable aldo-keto reductase 1)
- Ciclev10001705m.g
- LOC18042815 (probable aldo-keto reductase 1)
- LOC18051744 (berberine bridge enzyme-like 21)
- LOC18038903 (tropinone reductase homolog)
- LOC18032872 (berberine bridge enzyme-like 15)
- LOC18041680 (probable aldo-keto reductase 1)
- LOC18051427 (berberine bridge enzyme-like 18)
- LOC18037645 (berberine bridge enzyme-like 17)
- LOC18036649 (peroxisomal (S)-2-hydroxy-acid oxidase GLO4)
- Ciclev10026656m.g
- LOC18043548 (carbonyl reductase [NADPH] 1)
- LOC18051741 (berberine bridge enzyme-like 18)
- Ciclev10003156m.g
- Ciclev10023577m.g
- Ciclev10015575m.g
- LOC18052550 (non-functional NADPH-dependent codeinone reductase 2)
- LOC18051739 (berberine bridge enzyme-like 18)
- Ciclev10004013m.g
- LOC18033084 (berberine bridge enzyme-like 13)
- LOC18051421 (berberine bridge enzyme-like 8)
- LOC18039112 (NADPH-dependent aldo-keto reductase, chloroplastic)
- Ciclev10024172m.g
- LOC18051748 (berberine bridge enzyme-like 26)
- Ciclev10030077m.g
- LOC18048680 ((+)-neomenthol dehydrogenase)
- LOC18051429 (berberine bridge enzyme-like 18)
- LOC18051423 (cannabidiolic acid synthase)
- LOC18034137 (tropinone reductase homolog At2g29290)
- LOC18042134 (probable 3-hydroxyisobutyrate dehydrogenase-like 3, mitochondrial)
- LOC18037155 (probable mannitol dehydrogenase)
- Ciclev10017593m.g
- LOC18039970 (tropinone reductase homolog At5g06060)
- LOC18039130 (tropinone reductase homolog)
- LOC18031946 (berberine bridge enzyme-like 4)
- Ciclev10026187m.g
- LOC18032680 (aldo-keto reductase family 4 member C10)
- LOC18037020 (probable mannitol dehydrogenase)
- LOC18042377 (cannabidiolic acid synthase-like 1)
- LOC18045957 ((+)-neomenthol dehydrogenase)
- LOC18037214 (8-hydroxygeraniol dehydrogenase)
- LOC18040745 (isocitrate dehydrogenase [NADP])
- LOC18051749 (berberine bridge enzyme-like 13)
- LOC18042393 (cannabidiolic acid synthase-like 2)
- LOC18033312 (non-functional NADPH-dependent codeinone reductase 2)
- LOC18032627 (berberine bridge enzyme-like 15)
- LOC18041552 (cannabidiolic acid synthase-like 2)
- LOC18051433 (berberine bridge enzyme-like 18)
- LOC18036724 (peroxisomal (S)-2-hydroxy-acid oxidase GLO4)
- LOC18051742 (cannabidiolic acid synthase-like 1)
- Ciclev10024358m.g
- LOC18051428 (berberine bridge enzyme-like 8)
- LOC18035091 (tropinone reductase homolog At5g06060)
- LOC18039664 (tropinone reductase homolog)
- LOC18036066 (tetrahydrocannabinolic acid synthase)
- LOC18047799 (probable cinnamyl alcohol dehydrogenase 1)
- LOC18046700 (non-functional NADPH-dependent codeinone reductase 2)
- LOC18048622 ((+)-neomenthol dehydrogenase)
- LOC18036672 (peroxisomal (S)-2-hydroxy-acid oxidase GLO4)
- LOC18034322 (auxin-induced protein PCNT115)
- LOC18032040 (perakine reductase)
- LOC18053702 (non-functional NADPH-dependent codeinone reductase 2)
- LOC18037213 (8-hydroxygeraniol dehydrogenase)
- LOC18033673 (probable aldo-keto reductase 2)
- LOC18040966 (probable cinnamyl alcohol dehydrogenase 6)
- LOC18044387 (non-functional NADPH-dependent codeinone reductase 2)
- LOC18053694 (non-functional NADPH-dependent codeinone reductase 2)
- LOC18032375 (berberine bridge enzyme-like 4)
- LOC18051422 (berberine bridge enzyme-like 18)
- LOC18041629 (probable 3-hydroxyisobutyrate dehydrogenase-like 2, mitochondrial)
- LOC18039754 (tropinone reductase homolog)
- Ciclev10012734m.g
- LOC18042395 (berberine bridge enzyme-like 18)
- LOC18040753 (perakine reductase)
- LOC18051750 (berberine bridge enzyme-like 22)
- LOC18044995 (non-functional NADPH-dependent codeinone reductase 2)
- LOC18038387 (NADPH-dependent aldo-keto reductase, chloroplastic)
- LOC18041971 (cannabidiolic acid synthase-like 2)
- LOC18055982 (probable 3-hydroxyisobutyrate dehydrogenase-like 1, mitochondrial)
- LOC18051430 (cannabidiolic acid synthase)
- LOC18051803 (glycerol-3-phosphate dehydrogenase [NAD(+)])
- LOC18051426 (berberine bridge enzyme-like 18)
- LOC18042837 (probable aldo-keto reductase 1)
- LOC18035377 (tropinone reductase homolog At2g29170)
- LOC18048158 (reticuline oxidase)
- LOC18036047 (probable mannitol dehydrogenase)
- Ciclev10018258m.g
- LOC18035346 (tropinone reductase homolog At2g29170)
- Ciclev10013925m.g
- LOC18051420 (berberine bridge enzyme-like 14)
- LOC18041313 (berberine bridge enzyme-like 8)
- LOC18039663 (tropinone reductase homolog)
- LOC18042376 (berberine bridge enzyme-like 18)
- LOC18041679 (perakine reductase)
- LOC18045355 (tropinone reductase homolog At5g06060)
- LOC18043026 (probable aldo-keto reductase 1)
- LOC18039168 (tropinone reductase homolog)
- LOC18047034 ((+)-neomenthol dehydrogenase)
- Ciclev10009694m.g
- LOC18050880 (isocitrate dehydrogenase [NADP], chloroplastic/mitochondrial)
- LOC18038222 (NADPH-dependent aldo-keto reductase, chloroplastic)
- LOC18034358 (probable aldo-keto reductase 2)
- LOC18052551 (non-functional NADPH-dependent codeinone reductase 2)
- LOC18045958 ((+)-neomenthol dehydrogenase)
- LOC18040619 (probable aldo-keto reductase 1)
- LOC18031748 (isocitrate dehydrogenase [NADP])
- LOC18051747 (berberine bridge enzyme-like 21)
- LOC18031290 (berberine bridge enzyme-like 15)
- LOC18032464 (berberine bridge enzyme-like 13)
- LOC18037646 (berberine bridge enzyme-like 4)
- LOC18042428 (short-chain dehydrogenase/reductase family 42E member 1)
- LOC18031786 (tetrahydrocannabinolic acid synthase)
- LOC18038940 (NADPH-dependent aldo-keto reductase, chloroplastic)
- LOC18038881 (tropinone reductase homolog)
- LOC18051434 (berberine bridge enzyme-like 18)
- LOC18035442 (auxin-induced protein PCNT115)
- LOC18033691 (probable aldo-keto reductase 2)

Enzyme classification > EC_1 oxidoreductases > EC_1.10 oxidoreductase acting on diphenol or related substance as donor (28):
Ciclev10017765m.g, LOC18032484, LOC18034463, LOC18034529, LOC18035242, LOC18036333, LOC18036346, LOC18036481, LOC18037393, LOC18037725, LOC18038856, LOC18039489, LOC18039490, LOC18039497, LOC18042005, LOC18042304, LOC18042829, LOC18043337, LOC18043637, LOC18043638, LOC18047685, LOC18049012, LOC18050386, LOC18050460, LOC18050900,
LOC18052567, LOC18052914, LOC18053563

Enzyme classification > EC_1 oxidoreductases > EC_1.13 oxidoreductase acting on single donor with incorporation of molecular oxygen (oxygenase) (5):
Ciclev10014260m.g, LOC18040235, Ciclev10013726m.g, LOC18031493, LOC18053049

Enzyme classification > EC_1 oxidoreductases > EC_1.14 oxidoreductase acting on paired donor with incorporation or reduction of molecular oxygen (365):
Ciclev10002486m.g, Ciclev10003260m.g, Ciclev10003307m.g, Ciclev10003322m.g, Ciclev10003399m.g, Ciclev10003405m.g, Ciclev10003440m.g, Ciclev10003546m.g, Ciclev10003589m.g, Ciclev10003622m.g, Ciclev10003834m.g, Ciclev10003842m.g, Ciclev10003953m.g, Ciclev10003959m.g, Ciclev10003976m.g, Ciclev10004006m.g, Ciclev10006410m.g, Ciclev10006477m.g, Ciclev10006486m.g, Ciclev10006574m.g, Ciclev10006616m.g, Ciclev10006618m.g, Ciclev10006688m.g, Ciclev10006782m.g, Ciclev10006807m.g,
Ciclev10006838m.g, Ciclev10006847m.g, Ciclev10006920m.g, Ciclev10006938m.g, Ciclev10006967m.g, Ciclev10007024m.g, Ciclev10007164m.g, Ciclev10007169m.g, Ciclev10008392m.g, Ciclev10008411m.g, Ciclev10009358m.g, Ciclev10010216m.g, Ciclev10010293m.g, Ciclev10010406m.g, Ciclev10010627m.g, Ciclev10010640m.g, Ciclev10013806m.g, Ciclev10015767m.g, Ciclev10016446m.g, Ciclev10017444m.g, Ciclev10017705m.g, Ciclev10017773m.g, Ciclev10017851m.g, Ciclev10017931m.g, Ciclev10017976m.g,
Ciclev10018225m.g, Ciclev10018238m.g, Ciclev10018321m.g, Ciclev10019826m.g, Ciclev10019932m.g, Ciclev10022473m.g, Ciclev10022725m.g, Ciclev10023290m.g, Ciclev10023337m.g, Ciclev10023464m.g, Ciclev10023490m.g, Ciclev10023506m.g, Ciclev10023520m.g, Ciclev10023526m.g, Ciclev10023547m.g, Ciclev10023549m.g, Ciclev10023602m.g, Ciclev10023665m.g, Ciclev10023683m.g, Ciclev10023825m.g, Ciclev10023966m.g, Ciclev10023967m.g, Ciclev10023996m.g, Ciclev10024099m.g, Ciclev10024371m.g,
Ciclev10024431m.g, Ciclev10024573m.g, Ciclev10024587m.g, Ciclev10024607m.g, Ciclev10025335m.g, Ciclev10025408m.g, Ciclev10026813m.g, Ciclev10026999m.g, Ciclev10027086m.g, Ciclev10027182m.g, Ciclev10027234m.g, Ciclev10027567m.g, Ciclev10028488m.g, Ciclev10030057m.g, Ciclev10030100m.g, Ciclev10030181m.g, Ciclev10030214m.g, Ciclev10030381m.g, Ciclev10031693m.g, Ciclev10032478m.g, Ciclev10033485m.g, Ciclev10033531m.g, Ciclev10033709m.g, Ciclev10033793m.g, Ciclev10033949m.g,
LOC112100835, LOC18031181, LOC18031204, LOC18031246, LOC18031262, LOC18031267, LOC18031315, LOC18031421, LOC18031426, LOC18031467, LOC18031687, LOC18031839, LOC18031840, LOC18032067, LOC18032097, LOC18032117, LOC18032239, LOC18032513, LOC18032514, LOC18032690, LOC18032721, LOC18032767, LOC18032770, LOC18032828, LOC18032857,
LOC18032922, LOC18033183, LOC18033227, LOC18033231, LOC18033470, LOC18033472, LOC18033545, LOC18033621, LOC18033733, LOC18033739, LOC18033796, LOC18033809, LOC18034033, LOC18034294, LOC18034459, LOC18034507, LOC18034519, LOC18034860, LOC18034884, LOC18034917, LOC18035157, LOC18035202, LOC18035229, LOC18035278, LOC18035355,
LOC18035409, LOC18035420, LOC18035522, LOC18035541, LOC18035758, LOC18035820, LOC18035827, LOC18035834, LOC18035875, LOC18035904, LOC18035945, LOC18035996, LOC18036008, LOC18036030, LOC18036065, LOC18036100, LOC18036101, LOC18036416, LOC18036417, LOC18036422, LOC18036625, LOC18036793, LOC18036794, LOC18036840, LOC18036882,
LOC18036901, LOC18037047, LOC18037048, LOC18037053, LOC18037055, LOC18037149, LOC18037201, LOC18037285, LOC18037286, LOC18037380, LOC18037666, LOC18037748, LOC18037857, LOC18037858, LOC18037886, LOC18037897, LOC18038076, LOC18038480, LOC18038757, LOC18039162, LOC18039463, LOC18039464, LOC18039635, LOC18040402, LOC18040403,
LOC18040453, LOC18040454, LOC18040761, LOC18040911, LOC18041030, LOC18041119, LOC18041198, LOC18041363, LOC18041428, LOC18041446, LOC18041447, LOC18041531, LOC18041638, LOC18041639, LOC18041681, LOC18041817, LOC18041877, LOC18041946, LOC18042008, LOC18042343, LOC18042367, LOC18042443, LOC18042767, LOC18042779, LOC18042828,
LOC18042868, LOC18043036, LOC18043046, LOC18043085, LOC18043086, LOC18043231, LOC18043324, LOC18043598, LOC18043663, LOC18043666, LOC18043919, LOC18044009, LOC18044011, LOC18044013, LOC18044098, LOC18044100, LOC18044359, LOC18044495, LOC18044527, LOC18044579, LOC18044580, LOC18044581, LOC18044582, LOC18044644, LOC18045021,
LOC18045067, LOC18045106, LOC18045344, LOC18045345, LOC18045385, LOC18045386, LOC18045387, LOC18045466, LOC18045507, LOC18045623, LOC18045694, LOC18045695, LOC18045736, LOC18046042, LOC18046144, LOC18046264, LOC18046306, LOC18046307, LOC18046366, LOC18046662, LOC18046698, LOC18046843, LOC18046845, LOC18047055, LOC18047106,
LOC18047185, LOC18047386, LOC18047387, LOC18047393, LOC18047480, LOC18047482, LOC18047483, LOC18047485, LOC18047488, LOC18047490, LOC18047711, LOC18047712, LOC18047714, LOC18047858, LOC18047896, LOC18047897, LOC18047923, LOC18048175, LOC18048209, LOC18048256, LOC18048259, LOC18048476, LOC18048579, LOC18048580, LOC18048787,
LOC18049178, LOC18049179, LOC18049214, LOC18049345, LOC18049526, LOC18049864, LOC18049865, LOC18049866, LOC18049870, LOC18049872, LOC18049875, LOC18050356, LOC18050357, LOC18050358, LOC18050359, LOC18050435, LOC18050551, LOC18050625, LOC18051225, LOC18051228, LOC18051625, LOC18051627, LOC18051797, LOC18052043, LOC18052044,
LOC18052121, LOC18052123, LOC18052371, LOC18052381, LOC18052382, LOC18052392, LOC18052456, LOC18052460, LOC18052463, LOC18052465, LOC18052467, LOC18052487, LOC18052683, LOC18052870, LOC18053177, LOC18053178, LOC18053375, LOC18053376, LOC18053379, LOC18053382, LOC18053383, LOC18054377, LOC18054423, LOC18054424, LOC18054569,
LOC18054620, LOC18054683, LOC18054887, LOC18054888, LOC18055116, LOC18055119, LOC18055120, LOC18055292, LOC18055309, LOC18055433, LOC18055434, LOC18055509, LOC18055761, LOC18055806, LOC18056142

Enzyme classification > EC_1 oxidoreductases > EC_1.17 oxidoreductase acting on CH or CH2 group (2):
- LOC18050981 (formate dehydrogenase, mitochondrial)
- LOC18041602 (ribonucleoside-diphosphate reductase large subunit)

Enzyme classification > EC_1 oxidoreductases > EC_1.18 oxidoreductase acting on iron-sulfur protein as donor (1):
LOC18051680

Enzyme classification > EC_1 oxidoreductases > EC_1.2 oxidoreductase acting on aldehyde or oxo group of donor (4):
LOC18037287, LOC18053583, LOC18042833, LOC18042803

Enzyme classification > EC_1 oxidoreductases > EC_1.3 oxidoreductase acting on CH-CH group of donor (36):
- Ciclev10013926m.g
- Ciclev10017567m.g
- Ciclev10023412m.g
- Ciclev10023633m.g
- Ciclev10024311m.g
- Ciclev10029896m.g
- Ciclev10030072m.g
- LOC18031301 (quinone oxidoreductase)
- LOC18033754 (isoflavone reductase homolog PCBER)
- LOC18034404 (prostaglandin reductase-3)
- LOC18034470 (probable pinoresinol-lariciresinol reductase 3)
- LOC18034652 (isoflavone reductase homolog PCBER)
- LOC18034881 (isoflavone reductase homolog PCBER)
- LOC18034977 (isoflavone reductase homolog PCBER)
- LOC18035121 (isoflavone reductase homolog PCBER)
- LOC18035583 (isoflavone reductase homolog PCBER)
- LOC18038482 (isoflavone reductase homolog TP7)
- LOC18041854 (isoflavone reductase homolog TP7)
- LOC18043021 (bifunctional pinoresinol-lariciresinol reductase 2)
- LOC18043023 (isoflavone reductase homolog)
- LOC18044025 (leucoanthocyanidin reductase)
- LOC18044731 (quinone oxidoreductase-like protein 2 homolog)
- LOC18046463 (2-alkenal reductase (NADP(+)-dependent))
- LOC18046668 (2-alkenal reductase (NADP(+)-dependent))
- LOC18046678 (2-alkenal reductase (NADP(+)-dependent))
- LOC18049358 (eugenol synthase 1)
- LOC18049361 (eugenol synthase 1)
- LOC18049362 (eugenol synthase 1)
- LOC18049363 (eugenol synthase 1)
- LOC18049511 (2-alkenal reductase (NADP(+)-dependent))
- LOC18051188 (3-oxo-5-alpha-steroid 4-dehydrogenase 2)
- LOC18051920 (very-long-chain enoyl-CoA reductase)
- LOC18052666 (quinone oxidoreductase PIG3)
- LOC18052980 (protoporphyrinogen oxidase, chloroplastic/mitochondrial)
- LOC18053767 (12-oxophytodienoate reductase 3)
- LOC18055167 (2-alkenal reductase (NADP(+)-dependent))

Enzyme classification > EC_1 oxidoreductases > EC_1.4 oxidoreductase acting on CH-NH2 group of donor (5):
- LOC18046023 (copper methylamine oxidase)
- LOC18031530 (glutamate synthase [NADH], amyloplastic)
- LOC18042844 (pyridoxine/pyridoxamine 5'-phosphate oxidase 1, chloroplastic)
- LOC18045583 (copper methylamine oxidase)
- LOC18042039 (pyridoxine/pyridoxamine 5'-phosphate oxidase 1, chloroplastic)

Enzyme classification > EC_1 oxidoreductases > EC_1.6 oxidoreductase acting on NADH or NADPH (1):
LOC18055686

Enzyme classification > EC_1 oxidoreductases > EC_1.8 oxidoreductase acting on sulfur group of donor (2):
LOC18038745, LOC18051683

Identifier: 50.1
Parent bin: Enzyme classification
Child terms with annotated genes: Enzyme classification > EC_1 oxidoreductases > EC_1.1 oxidoreductase acting on CH-OH group of donor (123); Enzyme classification > EC_1 oxidoreductases > EC_1.10 oxidoreductase acting on diphenol or related substance as donor (28); Enzyme classification > EC_1 oxidoreductases > EC_1.13 oxidoreductase acting on single donor with incorporation of molecular oxygen (oxygenase) (5); Enzyme classification > EC_1 oxidoreductases > EC_1.14 oxidoreductase acting on paired donor with incorporation or reduction of molecular oxygen (365); Enzyme classification > EC_1 oxidoreductases > EC_1.17 oxidoreductase acting on CH or CH2 group (2); Enzyme classification > EC_1 oxidoreductases > EC_1.18 oxidoreductase acting on iron-sulfur protein as donor (1); Enzyme classification > EC_1 oxidoreductases > EC_1.2 oxidoreductase acting on aldehyde or oxo group of donor (4); Enzyme classification > EC_1 oxidoreductases > EC_1.3 oxidoreductase acting on CH-CH group of donor (36); Enzyme classification > EC_1 oxidoreductases > EC_1.4 oxidoreductase acting on CH-NH2 group of donor (5); Enzyme classification > EC_1 oxidoreductases > EC_1.6 oxidoreductase acting on NADH or NADPH (1); Enzyme classification > EC_1 oxidoreductases > EC_1.8 oxidoreductase acting on sulfur group of donor (2)
